# Citrobacter braakii JX21CE32

Carbohydrate-active enzymes of this genome, by CAZy family (locus or protein name [GenBank protein]).
Taxonomy ID: 57706
Lineage: cellular organisms; Bacteria; Pseudomonadati; Pseudomonadota; Gammaproteobacteria; Enterobacterales; Enterobacteriaceae; Citrobacter; Citrobacter freundii complex
Glycoside Hydrolases (GH) in 57 proteins; GlycosylTransferases (GT) in 43 proteins; Carbohydrate Esterases (CE) in 6 proteins; Carbohydrate-Binding Modules (CBM) in 9 proteins

GH1
  SD415_05220 [WXK05934.1]
  SD415_06840 [WXK06232.1]
  SD415_04305 (BglA) [WXK05761.1]
  SD415_00210 [WXK05015.1]
GH2
  SD415_03110 (EbgA) [WXK05547.1]
  SD415_19190 [WXK04045.1]
GH3
  SD415_15350 (NagZ) [WXK03329.1]
  SD415_08740 (BglX) [WXK06586.1]
GH4
  SD415_21570 (fragment) [WXK04492.1]
  SD415_22135 (MelA) [WXK04593.1]
  SD415_21575 (fragment) [WXK04493.1]
  SD415_00075 [WXK04988.1]
  SD415_14270 [WXK03142.1]
GH13
  SD415_11915 [WXK07166.1]
  SD415_09765 (AmyA) [WXK06780.1]
  SD415_00770 (MalS) [WXK05118.1]
  SD415_21485 (TreC) [WXK04475.1]
  SD415_03090 [WXK05543.1]
GH18
  SD415_14435 [WXK03169.1]
  SD415_20575 [WXK04303.1]
GH19
  SD415_05985 [WXK06077.1]
  SD415_10305 [WXK06879.1]
GH23
  SD415_03975 (MltC) [WXK05699.1]
  SD415_20705 (SltY) [WXK04328.1]
  SD415_06525 (MltF) [WXK06171.1]
  SD415_13600 [WXK03022.1]
  SD415_10760 (EmtA) [WXK06967.1]
GH23+CBM50+CBM50
  SD415_19605 (MltD) [WXK04123.1]
GH24
  SD415_15010 [WXK03270.1]
  SD415_01030 [WXK05169.1]
GH31
  SD415_00335 (YicI) [WXK05038.1]
GH36
  SD415_20030 [WXK04200.1]
GH37
  SD415_01045 [WXK05172.1]
GH38
  SD415_23295 [WXK04797.1]
  SD415_17260 (MngB) [WXK03682.1]
GH43
  SD415_20090 [WXK04210.1]
GH65
  SD415_11950 [WXK07173.1]
GH73
  SD415_15525 (FlgJ) [WXK03360.1]
GH77
  SD415_01530 (MalQ) [WXK05260.1]
GH78
  SD415_10090 [WXK06838.1]
GH102
  SD415_04695 (MltA) [WXK05832.1]
GH103
  SD415_05295 (MltB) [WXK05948.1]
GH105
  SD415_10115 [WXK06842.1]
GH108
  SD415_08240 [WXK06492.1]
GH130
  SD415_03095 [WXK05544.1]
GH186
  SD415_15680 (MdoG) [WXK07388.1]
  SD415_12220 [WXK07225.1]
GHnc
  SD415_00125 [WXK04998.1]
  SD415_00775 [WXK05119.1]
  SD415_15450 (YceG) [WXK03345.1]
GT2
  SD415_09115 (WcaE) [WXK06660.1]
  SD415_04450 (PgaC) (fragment) [WXK05787.1]
  SD415_01230 [WXK05207.1]
  SD415_00560 [WXK07452.1]
  SD415_05620 [WXK06007.1]
  SD415_09095 (WcaA) [WXK06656.1]
  SD415_07855 (ArnC) [WXK06419.1]
  SD415_15675 (MdoH) [WXK03387.1]
GT4
  SD415_05630 [WXK06009.1]
  SD415_05625 [WXK06008.1]
  SD415_04405 (TviE) [WXK07281.1]
  SD415_09165 (WcaL) [WXK06670.1]
  SD415_09225 [WXK06682.1]
  SD415_09220 [WXK06681.1]
  SD415_00495 [WXK05069.1]
  SD415_09140 [WXK06665.1]
  SD415_00515 [WXK05072.1]
GT4+GT4+GT4
  SD415_09205 [WXK06678.1]
GT5
  SD415_01490 (GlgA) [WXK05253.1]
GT8
  SD415_00505 (WaaO) [WXK07450.1]
  SD415_00510 [WXK05071.1]
GT9
  SD415_00490 (RfaQ) [WXK05068.1]
  SD415_00525 (RfaC) [WXK05073.1]
  SD415_00530 (RfaF) [WXK05074.1]
GT19
  SD415_19755 (LpxB) [WXK04147.1]
GT20
  SD415_10005 (OtsA) [WXK06822.1]
GT26
  SD415_23915 (WecG) [WXK04902.1]
GT28
  SD415_20190 (MurG) [WXK04230.1]
GT30
  SD415_00485 (WaaA) [WXK05067.1]
GT35
  SD415_01525 (MalP) [WXK05259.1]
  SD415_01495 (GlgP) [WXK05254.1]
GT51
  SD415_02480 (MtgA) [WXK05431.1]
  SD415_19915 (MrcB) [WXK04178.1]
  SD415_06735 (PbpC) [WXK06211.1]
  SD415_01630 (MrcA) [WXK05280.1]
GT56
  SD415_23925 [WXK04904.1]
GT83
  SD415_07840 (ArnT) [WXK06416.1]
GT84+GH189+GH94
  SD415_15210 [WXK03304.1]
GT119
  SD415_20195 (FtsW) [WXK04231.1]
  SD415_17685 (MrdB) [WXK03757.1]
GT120
  SD415_23920 (WzyE) [WXK04903.1]
GT121
  SD415_00520 (RfaL) [WXK07451.1]
GTnc
  SD415_09105 (WcaC) [WXK06658.1]
CE4+GH153
  SD415_04445 (PgaB) [WXK05786.1]
CE8
  SD415_16920 [WXK03622.1]
CE9
  SD415_02835 (NagA) [WXK05496.1]
  SD415_17525 (NagA) [WXK03732.1]
  SD415_07285 [WXK06312.1]
CE11
  SD415_20160 (LpxC) [WXK04224.1]
CBM5+CBM5+GH18
  SD415_22960 [WXK04734.1]
CBM34+GH13
  SD415_18885 (MalZ) [WXK03986.1]
CBM48+GH13
  SD415_01475 (GlgB) [WXK05250.1]
  SD415_01480 (GlgX) [WXK05251.1]
CBM50
  SD415_04375 (ActS) [WXK05774.1]
  SD415_05480 (LysM) [WXK05980.1]
  SD415_05075 (NlpD) [WXK05906.1]
  SD415_14770 (MepM) [WXK03230.1]